Thiamine biosynthesis

Organism: Arachis hypogaea
Source: Plant Reactome R-AHY-1119629; GO: thiamine biosynthetic process (GO:0009228)

Inferred computationally, by protein orthology, from the curated rice pathway; names of forms and residue numbers follow that pathway's proteins.

Parent pathway: Cofactor biosyntheses

Steps, following the curated links (steps without a link are placed after those that make their inputs):

Step 1. phosphomethylpyrimidine kinase
Inputs: hydroxymethylpyrimidine phosphate + ATP
Outputs: 4-amino-5-hydroxymethyl-2-methylpyrimidine-pyrophosphate + ADP
Location: cytosol
Enzyme or catalyst: Homologues of phosphomethylpyrimidine kinase/thiamin-phosphate pyrophosphorylase (LOC_OS12G09000.1), phosphomethylpyrimidine kinase activity (EC 2.7.4.7)
Where:
  hydroxymethylpyrimidine phosphate = 4-amino-2-methyl-5-phosphooxymethylpyrimidine
  4-amino-5-hydroxymethyl-2-methylpyrimidine-pyrophosphate = 4-amino-2-methyl-5-diphosphooxymethylpyrimidine
  Homologues of phosphomethylpyrimidine kinase/thiamin-phosphate pyrophosphorylase (LOC_OS12G09000.1) = any of LOC112741031, LOC112795725
Next: step 2

Step 2. thiamine-phosphate diphosphorylase
Inputs: 4-methyl-5-(beta-hydroxyethyl)thiazole phosphate + 4-amino-5-hydroxymethyl-2-methylpyrimidine-pyrophosphate
Outputs: TMP + PPi
Location: cytosol
Enzyme or catalyst: Homologues of phosphomethylpyrimidine kinase/thiamin-phosphate pyrophosphorylase (LOC_OS12G09000.1), thiamine-phosphate diphosphorylase activity (EC 2.5.1.3)
Where:
  4-methyl-5-(beta-hydroxyethyl)thiazole phosphate = 4-methyl-5-(2-phosphonooxyethyl)thiazole
  TMP = thiamine(1+) monophosphate

Step 3. 1-deoxy-D-xylulose-5-phosphate synthase
Inputs: D-glyceraldehyde-3-phosphate + PYR
Outputs: 1-deoxy-D-xylulose 5-phosphate + CO2
Location: cytosol
Enzyme or catalyst: 1-deoxy-D-xylulose-5-phosphate synthase, 1-deoxy-D-xylulose-5-phosphate synthase activity (EC 2.2.1.7)
Where:
  D-glyceraldehyde-3-phosphate = glyceraldehyde 3-phosphate
  PYR = pyruvate
  1-deoxy-D-xylulose-5-phosphate synthase = any of Homologues of transketolase (LOC_OS05G33840.1), Homologues of transketolase (LOC_OS06G05100.1)
  Homologues of transketolase (LOC_OS05G33840.1) = any of LOC112741103, LOC112723032, arahy.Tifrunner.gnm2.ann2.Ah04g031700, LOC112704968
  Homologues of transketolase (LOC_OS06G05100.1) = any of LOC112707858, LOC112769180
Leads on, in another pathway, to: 2-C-methyl-D-erythritol-4-phosphate+NADP+->1-deoxy-D-xylulose 5-phosphate+NADPH (in Methylerythritol phosphate pathway)

Members (8): LOC112704968, LOC112707858, LOC112723032, LOC112741031, LOC112741103, LOC112769180, LOC112795725, arahy.Tifrunner.gnm2.ann2.Ah04g031700